A KEGG organism pathway
Organism: Chryseobacterium nepalense (Prokaryotes > Bacteria > Bacteroidota > Chryseobacterium)
Derived from the reference map by orthology, which does not show that the pathway is active here.

Genes:
- eno (M0D58_13325): phosphopyruvate hydratase [K01689; EC 4.2.1.11]
- M0D58_16950: polyribonucleotide nucleotidyltransferase [K00962; EC 2.7.7.8]
- M0D58_00170: DEAD/DEAH box helicase [K11927; EC 5.6.2.7]
- M0D58_06485: DEAD/DEAH box helicase [K11927; EC 5.6.2.7]
- M0D58_16785: DEAD/DEAH box helicase [K11927; EC 5.6.2.7]
- rnr (M0D58_11190): ribonuclease R [K12573; EC 3.1.13.1]
- M0D58_06520: DEAD/DEAH box helicase [K05592; EC 5.6.2.7]
- recQ (M0D58_03915): DNA helicase RecQ [K03654; EC 5.6.2.4]
- M0D58_14830: RecQ family ATP-dependent DNA helicase [K03654; EC 5.6.2.4]
- rho (M0D58_12420): transcription termination factor Rho [K03628]
- rny (M0D58_17980): ribonuclease Y [K18682; EC 3.1.-.-]
- pfkA (M0D58_08265): 6-phosphofructokinase [K00850; EC 2.7.1.11]
- dnaK (M0D58_15775): molecular chaperone DnaK [K04043]
- groL (M0D58_08485): chaperonin GroEL [K04077; EC 5.6.1.7]
- ppk1 (M0D58_15770): polyphosphate kinase 1 [K00937; EC 2.7.4.1]
- M0D58_15970: CCA tRNA nucleotidyltransferase [K00970; EC 2.7.7.19]

Name of this pathway: RNA degradation - Chryseobacterium nepalense
KEGG pathway cnp03018
Class: Genetic Information Processing > Folding, sorting and degradation
